Pathway: Bacterial secretion system - Streptococcus mutans NN2025 (serotype c)
KEGG pathway smc03070
Organism: Streptococcus mutans NN2025 (serotype c) (Prokaryotes > Bacteria > Bacilli > Streptococcus)
Genes are placed on KEGG's reference pathway by orthology. The organism may not use every step.
Class: Environmental Information Processing > Membrane transport

[Genes]
  secE (SmuNN2025_0205): putative preprotein translocase subunit SecE [K03073]
  SmuNN2025_0505: putative membrane protein [K03075]
  secY (SmuNN2025_1743): putative preprotein translocase SecY protein [K03076]
  yajC (SmuNN2025_0350): putative secreted protein [K03210]
  SmuNN2025_0396: putative inner membrane protein [K03217]
  SmuNN2025_1613: conserved hypothetical protein [K03217]
  secA (SmuNN2025_0299): preprotein translocase subunit SecA [K03070; EC 7.4.2.8]
  ftsY (SmuNN2025_1258): putative cell division protein [K03110]
  ffh (SmuNN2025_0976): signal recognition particle protein subunit [K03106; EC 3.6.5.4]
